RNA processing > pre-mRNA splicing > U2-type-intron-specific major spliceosome > U1 small nuclear ribonucleoprotein particle (snRNP) > accessory protein activities > pre-mRNA-processing protein (PRP40C)
Allium sativum, MapMan bin assignment (PLAZA 5.0)

Identifier: 16.2.1.1.5.5
Parent bin: RNA processing > pre-mRNA splicing > U2-type-intron-specific major spliceosome > U1 small nuclear ribonucleoprotein particle (snRNP) > accessory protein activities

Genes assigned to this bin (1):
- Asa4G04887
